RNA biosynthesis > transcriptional regulation > B3  transcription factor superfamily > transcription factor (RAV/NGATHA)
Lupinus albus, MapMan bin assignment (PLAZA 5.0)

Identifier: 15.5.5.3
Parent bin: RNA biosynthesis > transcriptional regulation > B3  transcription factor superfamily

Genes assigned to this bin (14):
Lalb_Chr01g0017931, Lalb_Chr02g0151741, Lalb_Chr02g0154711, Lalb_Chr04g0254101, Lalb_Chr04g0254901, Lalb_Chr06g0164521, Lalb_Chr06g0170231, Lalb_Chr10g0100951, Lalb_Chr15g0076611, Lalb_Chr17g0341901, Lalb_Chr17g0343111, Lalb_Chr18g0044781, Lalb_Chr21g0307651, Lalb_Chr25g0288171
